Coenzyme F0 biosynthesis in Halobellus clavatus

Class: Cofactor biosynthesis. Proteins placed by automatic annotation (unreviewed entries).

Member: 7,8-didemethyl-8-hydroxy-5-deazariboflavin synthase (EC 4.3.1.32). Genes: cofG (SAMN04487946_11913, A0A1H3KEF8)
  5-amino-5-(4-hydroxybenzyl)-6-(D-ribitylimino)-5,6-dihydrouracil + S-adenosyl-L-methionine = 7,8-didemethyl-8-hydroxy-5-deazariboflavin + 5'-deoxyadenosine + L-methionine + NH4(+) + H(+) [RHEA:55204]
